Organism: Winogradskyella wandonensis. Proteins placed by automatic annotation (unreviewed entries).

Member: ribonucleoside-diphosphate reductase (EC 1.17.4.1). Genes: DFQ05_2236 (A0A4R1KJU8)
  a 2'-deoxyribonucleoside 5'-diphosphate + [thioredoxin]-disulfide + H2O = a ribonucleoside 5'-diphosphate + [thioredoxin]-dithiol [RHEA:23252]
Other members. Genes: DFQ05_2235 (A0A4R1KL38)

Pathway: DNA replication (genetic information processing) in Winogradskyella wandonensis.
